FAD biosynthesis in Jannaschia pohangensis

Class: Cofactor biosynthesis. Proteins placed by automatic annotation (unreviewed entries).

Sub-pathway: FAD from FMN
Step 1 of 1: FAD synthase (EC 2.7.7.2); riboflavin kinase (EC 2.7.1.26). Genes: SAMN04488095_1909 (A0A1I3MNR0)
  FMN + ATP + H(+) = FAD + diphosphate [RHEA:17237]
  riboflavin + ATP = FMN + ADP + H(+) [RHEA:14357]
